Coenzyme A biosynthesis in Peptacetobacter hominis

Class: Cofactor biosynthesis. Proteins placed by automatic annotation (unreviewed entries).

Sub-pathway: CoA from (R)-pantothenate
Step 1 of 5: pantothenate kinase (EC 2.7.1.33). Genes: coaX (EXD82_05805, A0A544QUZ0)
  (R)-pantothenate + ATP = (R)-4'-phosphopantothenate + ADP + H(+) [RHEA:16373]
Step 3 of 5: phosphopantothenoylcysteine decarboxylase (EC 4.1.1.36); phosphopantothenate--cysteine ligase (CTP) (EC 6.3.2.5). Genes: coaBC (EXD82_06415, A0A544QUR3)
  N-[(R)-4-phosphopantothenoyl]-L-cysteine + H(+) = (R)-4'-phosphopantetheine + CO2 [RHEA:16793]
  (R)-4'-phosphopantothenate + L-cysteine + CTP = N-[(R)-4-phosphopantothenoyl]-L-cysteine + CMP + diphosphate + H(+) [RHEA:19397]
Step 4 of 5: pantetheine-phosphate adenylyltransferase (EC 2.7.7.3). Genes: coaD (EXD82_05685, A0A544QVG3)
  (R)-4'-phosphopantetheine + ATP + H(+) = 3'-dephospho-CoA + diphosphate [RHEA:19801]
Step 5 of 5: dephospho-CoA kinase (EC 2.7.1.24). Genes: coaE (EXD82_08395, A0A544QTV3)
  3'-dephospho-CoA + ATP = ADP + CoA + H(+) [RHEA:18245]
